Pathway: Alanine, aspartate and glutamate metabolism - Planococcus kocurii
KEGG pathway pku00250
Organism: Planococcus kocurii (Prokaryotes > Bacteria > Bacilli > Planococcus)
Projected from a reference pathway through KEGG orthologs, so not all of it need apply to this organism.
Class: Metabolism > Amino acid metabolism

Reactions
  Succinate semialdehyde => Succinate. Succinate semialdehyde + NAD+ + H2O <=> Succinate + NADH + H+ (R00713, EC 1.2.1.16). Catalysed by succinate-semialdehyde dehydrogenase / glutarate-semialdehyde dehydrogenase: gabD (AUO94_04805).
  Succinate semialdehyde => Succinate. Succinate semialdehyde + NADP+ + H2O <=> Succinate + NADPH + H+ (R00714, EC 1.2.1.16, 1.2.1.79). Catalysed by succinate-semialdehyde dehydrogenase / glutarate-semialdehyde dehydrogenase: gabD.
  L-Glutamate <=> Ammonia + 2-Oxoglutarate. L-Glutamate + NAD+ + H2O <=> 2-Oxoglutarate + Ammonia + NADH + H+ (R00243, EC 1.4.1.2, 1.4.1.3). Catalysed by glutamate dehydrogenase: AUO94_11260; glutamate dehydrogenase (NAD(P)+): AUO94_15260.
  L-Glutamate <=> Ammonia + 2-Oxoglutarate. L-Glutamate + NADP+ + H2O <=> 2-Oxoglutarate + Ammonia + NADPH + H+ (R00248, EC 1.4.1.13, 1.4.1.3, 1.4.1.4). Catalysed by glutamate dehydrogenase (NAD(P)+): AUO94_15260; glutamate dehydrogenase (NADP+): AUO94_13090; glutamate synthase (NADPH) large chain: AUO94_02130; glutamate synthase (NADPH) small chain: AUO94_02135.
  L-Glutamine + 2-Oxoglutarate => L-Glutamate. 2 L-Glutamate + NADP+ <=> L-Glutamine + 2-Oxoglutarate + NADPH + H+ (R00114, EC 1.4.1.13). Catalysed by glutamate synthase (NADPH) large chain: AUO94_02130; glutamate synthase (NADPH) small chain: AUO94_02135.
  L-Glutamate => L-Glutamine. ATP + L-Glutamate + Ammonia <=> ADP + Orthophosphate + L-Glutamine (R00253, EC 6.3.1.2). Catalysed by glutamine synthetase: AUO94_06480.
  L-Glutamine => Ammonia + L-Glutamate. L-Glutamine + H2O <=> L-Glutamate + Ammonia (R00256, EC 3.5.1.2, 6.3.5.5). Catalysed by glutaminase: AUO94_02885; carbamoyl-phosphate synthase large subunit: AUO94_16780, AUO94_05935; carbamoyl-phosphate synthase small subunit: AUO94_16775, AUO94_05930; phosphoribosylformylglycinamidine synthase subunit PurQ / glutaminase: AUO94_12575.
  L-Glutamine => Carbamoyl phosphate. 2 ATP + L-Glutamine + HCO3- + H2O <=> 2 ADP + Orthophosphate + L-Glutamate + Carbamoyl phosphate (R00575, EC 6.3.5.5). Catalysed by carbamoyl-phosphate synthase large subunit: AUO94_16780, AUO94_05935; carbamoyl-phosphate synthase small subunit: AUO94_16775, AUO94_05930.
  2-Oxoglutaramate => 2-Oxoglutarate. 2-Oxoglutaramate + H2O <=> 2-Oxoglutarate + Ammonia (R00269, EC 3.5.1.3). Catalysed by omega-amidase: AUO94_02335.
  L-Glutamine => D-Glucosamine 6-phosphate. L-Glutamine + D-Fructose 6-phosphate <=> L-Glutamate + D-Glucosamine 6-phosphate (R00768, EC 2.6.1.16). Catalysed by glutamine---fructose-6-phosphate transaminase (isomerizing): AUO94_16135.
  L-Glutamine => 5-Phosphoribosylamine. 5-Phosphoribosylamine + Diphosphate + L-Glutamate <=> L-Glutamine + 5-Phospho-alpha-D-ribose 1-diphosphate + H2O (R01072, EC 2.4.2.14). Catalysed by amidophosphoribosyltransferase: AUO94_12565.
  (S)-1-Pyrroline-5-carboxylate <=> L-Glutamate. (S)-1-Pyrroline-5-carboxylate + NAD+ + 2 H2O <=> L-Glutamate + NADH + H+ (R00707, EC 1.2.1.88). Catalysed by 1-pyrroline-5-carboxylate dehydrogenase: AUO94_11270.
  (S)-1-Pyrroline-5-carboxylate <=> L-Glutamate. (S)-1-Pyrroline-5-carboxylate + NADP+ + 2 H2O <=> L-Glutamate + NADPH + H+ (R00708, EC 1.2.1.88). Catalysed by 1-pyrroline-5-carboxylate dehydrogenase: AUO94_11270.
  Pyruvate => L-Alanine. L-Alanine + NAD+ + H2O <=> Pyruvate + Ammonia + NADH + H+ (R00396, EC 1.4.1.1). Catalysed by alanine dehydrogenase: AUO94_08335.
  2-Oxosuccinamate => Oxaloacetate. 2-Oxosuccinamate + H2O <=> Oxaloacetate + Ammonia (R00348, EC 3.5.1.3). Catalysed by omega-amidase: AUO94_02335.
  L-Aspartate <=> Oxaloacetate. L-Aspartate + 2-Oxoglutarate <=> Oxaloacetate + L-Glutamate (R00355, EC 2.6.1.1). Catalysed by aspartate aminotransferase: AUO94_06905.
  L-Asparagine => L-Aspartate. L-Asparagine + H2O <=> L-Aspartate + Ammonia (R00485, EC 3.5.1.1). Catalysed by L-asparaginase: AUO94_06700.
  L-Aspartate => N6-(1,2-Dicarboxyethyl)-AMP. GTP + IMP + L-Aspartate <=> GDP + Orthophosphate + N6-(1,2-Dicarboxyethyl)-AMP (R01135, EC 6.3.4.4). Catalysed by adenylosuccinate synthase: AUO94_00370.
  N6-(1,2-Dicarboxyethyl)-AMP => Fumarate. N6-(1,2-Dicarboxyethyl)-AMP <=> Fumarate + AMP (R01083, EC 4.3.2.2). Catalysed by adenylosuccinate lyase: AUO94_12590.
  L-Aspartate => N-Carbamoyl-L-aspartate. Carbamoyl phosphate + L-Aspartate <=> Orthophosphate + N-Carbamoyl-L-aspartate (R01397, EC 2.1.3.2). Catalysed by aspartate carbamoyltransferase catalytic subunit: AUO94_05920.
  L-Aspartate => N-(L-Arginino)succinate. ATP + L-Citrulline + L-Aspartate <=> AMP + Diphosphate + N-(L-Arginino)succinate (R01954, EC 6.3.4.5). Catalysed by argininosuccinate synthase: AUO94_09170.
  N-(L-Arginino)succinate => Fumarate. N-(L-Arginino)succinate <=> Fumarate + L-Arginine (R01086, EC 4.3.2.1). Catalysed by argininosuccinate lyase: AUO94_09165.
